AMP biosynthesis via salvage pathway in Natranaerovirga hydrolytica

Class: Purine metabolism. Proteins placed by automatic annotation (unreviewed entries).

Sub-pathway: AMP from ADP
Step 1 of 1: adenylate kinase (EC 2.7.4.3). Genes: adk (EDC19_1628, A0A4R1MLM6)
  AMP + ATP = 2 ADP [RHEA:12973]

Sub-pathway: AMP from adenine
Step 1 of 1: adenine phosphoribosyltransferase (EC 2.4.2.7). Genes: apt (EDC19_0200, A0A4R1MX20)
  AMP + diphosphate = 5-phospho-alpha-D-ribose 1-diphosphate + adenine [RHEA:16609]
